Flavone and flavonol biosynthesis - Triticum urartu (red wild einkorn wheat)
KEGG pathway tua00944
Organism: Triticum urartu (red wild einkorn wheat) (Eukaryotes > Plants > Monocots > Grass family)
Genes are placed on KEGG's reference pathway by orthology. The organism may not use every step.
Class: Metabolism > Biosynthesis of other secondary metabolites

Flavones and flavonols (3-hydroxyflavones) are common flavonoids in the plant kingdom. They are synthesized as part of the flavonoid modification pathways in aglycone and glucoside forms.

## Reactions
- Apigenin => Luteolin. Apigenin + [Reduced NADPH---hemoprotein reductase] + Oxygen <=> Luteolin + [Oxidized NADPH---hemoprotein reductase] + H2O (R06537, EC 1.14.14.81, 1.14.14.82). Catalysed by flavonoid 3'-monooxygenase: 125518733, 125526476, 125532439; flavonoid 3',5'-hydroxylase: 125512869, 125517266, 125517282, 125520472, 125534255.
- Luteolin => Chrysoeriol. S-Adenosyl-L-methionine + Luteolin <=> S-Adenosyl-L-homocysteine + Chrysoeriol (R03587, EC 2.1.1.42). Catalysed by caffeic acid 3-O-methyltransferase / acetylserotonin O-methyltransferase / flavone 3'-O-methyltransferase: 125519037, 125519563.
- Kaempferol => Quercetin. Kaempferol + [Reduced NADPH---hemoprotein reductase] + Oxygen <=> Quercetin + [Oxidized NADPH---hemoprotein reductase] + H2O (R06538, EC 1.14.14.81, 1.14.14.82). Catalysed by flavonoid 3'-monooxygenase: 125518733, 125526476, 125532439; flavonoid 3',5'-hydroxylase: 125512869, 125517266, 125517282, 125520472, 125534255.
- Isoquercitrin => Rutin. Isoquercitrin + UDP-L-rhamnose <=> Rutin + UDP (R04900, EC 2.4.1.159). Catalysed by flavonol-3-O-glucoside L-rhamnosyltransferase: 125540888.
- Quercetin => Myricetin. Quercetin + [Reduced NADPH---hemoprotein reductase] + Oxygen <=> Myricetin + [Oxidized NADPH---hemoprotein reductase] + H2O (R10258, EC 1.14.14.81). Catalysed by flavonoid 3',5'-hydroxylase: 125512869, 125517266, 125517282, 125520472, 125534255.
- Kaempferol 3-O-glucoside => Kaempferol-3-O-rutinoside. Kaempferol 3-O-glucoside + UDP-L-rhamnose <=> Kaempferol-3-O-rutinoside + UDP (R12046, EC 2.4.1.159). Catalysed by flavonol-3-O-glucoside L-rhamnosyltransferase: 125540888.
